# Lysine degradation - Serratia surfactantfaciens
KEGG pathway ssur00310
Organism: Serratia surfactantfaciens (Prokaryotes > Bacteria > Enterobacteria > Serratia)
The steps and any description are KEGG's general ones. This genome's genes are matched to them by orthology.
Only part of this genome's gene assignments is listed here.
Class: Metabolism > Amino acid metabolism

Reactions:
5-Oxopentanoate <=> Glutarate. 5-Oxopentanoate + NAD+ + H2O <=> Glutarate + NADH + H+ (R02401, EC 1.2.1.20). Catalysed by succinate-semialdehyde dehydrogenase / glutarate-semialdehyde dehydrogenase: ATE40_009300, gabD (ATE40_012095), gabD (ATE40_016985), gabD (ATE40_017890).
Crotonoyl-CoA => (S)-3-Hydroxybutanoyl-CoA. (S)-3-Hydroxybutanoyl-CoA <=> Crotonoyl-CoA + H2O (R03026, EC 4.2.1.17). Catalysed by enoyl-CoA hydratase: ATE40_012025; 3-hydroxyacyl-CoA dehydrogenase / enoyl-CoA hydratase / 3-hydroxybutyryl-CoA epimerase: ATE40_014050; 3-hydroxyacyl-CoA dehydrogenase / enoyl-CoA hydratase / 3-hydroxybutyryl-CoA epimerase / enoyl-CoA isomerase: ATE40_022030.
(S)-3-Hydroxybutanoyl-CoA <=> Acetoacetyl-CoA. (S)-3-Hydroxybutanoyl-CoA + NAD+ <=> Acetoacetyl-CoA + NADH + H+ (R01975, EC 1.1.1.35). Catalysed by 3-hydroxyacyl-CoA dehydrogenase / enoyl-CoA hydratase / 3-hydroxybutyryl-CoA epimerase: ATE40_014050; 3-hydroxyacyl-CoA dehydrogenase / enoyl-CoA hydratase / 3-hydroxybutyryl-CoA epimerase / enoyl-CoA isomerase: ATE40_022030.
Acetoacetyl-CoA => Acetyl-CoA. 2 Acetyl-CoA <=> CoA + Acetoacetyl-CoA (R00238, EC 2.3.1.9). Catalysed by acetyl-CoA C-acetyltransferase: ATE40_018545, ATE40_023385.
L-Lysine <=> D-Lysine (R00460, EC 5.1.1.10). Catalysed by amino-acid racemase: ATE40_014270.
(R)-2-Hydroxyglutarate <=> 2-Oxoglutarate (R13036, EC 1.1.-.-). Catalysed by (R)-2-hydroxyglutarate dehydrogenase: ATE40_007740.
[Dihydrolipoyllysine-residue succinyltransferase] S-glutaryldihydrolipoyllysine => Glutaryl-CoA. Glutaryl-CoA + Enzyme N6-(dihydrolipoyl)lysine <=> CoA + [Dihydrolipoyllysine-residue succinyltransferase] S-glutaryldihydrolipoyllysine (R02571, EC 2.3.1.61). Catalysed by 2-oxoglutarate dehydrogenase E2 component (dihydrolipoamide succinyltransferase): ATE40_002905.
Enzyme N6-(dihydrolipoyl)lysine => Enzyme N6-(lipoyl)lysine. Enzyme N6-(dihydrolipoyl)lysine + NAD+ <=> Enzyme N6-(lipoyl)lysine + NADH + H+ (R07618, EC 1.8.1.4). Catalysed by dihydrolipoyl dehydrogenase: ATE40_017300, ATE40_020135.
5-Aminopentanal => 5-Aminopentanoate. 5-Aminopentanal + NAD+ + H2O <=> 5-Aminopentanoate + NADH + H+ (R12215, EC 1.2.1.19). Catalysed by aminobutyraldehyde dehydrogenase: ATE40_015345, ATE40_015370.
4-Trimethylammoniobutanal => 4-Trimethylammoniobutanoate. 4-Trimethylammoniobutanal + NAD+ + H2O <=> 4-Trimethylammoniobutanoate + NADH + H+ (R03283, EC 1.2.1.3). Catalysed by aldehyde dehydrogenase (NAD+): ATE40_008415.
